Organism: Lonicera japonica
Source: MapMan bin assignment (PLAZA 5.0)

Monofunctional enoyl-CoA hydratase (1):
Lj4C15T2

Monofunctionial hydroxyacyl-CoA dehydrogenase (1):
Lj6A681T39

MapMan bin: Lipid metabolism > lipid degradation > fatty acid degradation > alternative beta-oxidation
Identifier: 5.7.3.3
Parent bin: Lipid metabolism > lipid degradation > fatty acid degradation
Child terms with annotated genes: Lipid metabolism > lipid degradation > fatty acid degradation > alternative beta-oxidation > monofunctional enoyl-CoA hydratase (1); Lipid metabolism > lipid degradation > fatty acid degradation > alternative beta-oxidation > monofunctionial hydroxyacyl-CoA dehydrogenase (1)
